Lipoate biosynthesis in Sulfuracidifex tepidarius IC-007

Genome GCF_008326385.1 (Crenarchaeota); 1 of 3 orthologous groups present.

- LplA, Lipoate-protein ligase A (COG0095; EC 6.3.1.20): F1551_RS01100 (WP_054846652.1, 364 aa), F1551_RS01180 (WP_054846668.1, 238 aa), F1551_RS01990 (WP_054846445.1, 345 aa), F1551_RS03220 (WP_149564734.1, 344 aa)
  L-lysyl-[lipoyl-carrier protein] + (R)-lipoate + ATP = N(6)-[(R)-lipoyl]-L-lysyl-[lipoyl-carrier protein] + AMP + diphosphate + H(+)
Not found in this genome: LipA (COG0320), LipB (COG0321)
